UDP-N-acetyl-alpha-D-glucosamine biosynthesis in Halococcus hamelinensis 100A6

Class: Nucleotide-sugar biosynthesis. Proteins placed by automatic annotation (unreviewed entries).

Sub-pathway: UDP-N-acetyl-alpha-D-glucosamine from N-acetyl-alpha-D-glucosamine 1-phosphate
Step 1 of 1: UDP-N-acetylglucosamine diphosphorylase (EC 2.7.7.23); glucosamine-1-phosphate N-acetyltransferase (EC 2.3.1.157). Genes: C447_10815 (M0LWH0)
  N-acetyl-alpha-D-glucosamine 1-phosphate + UTP + H(+) = UDP-N-acetyl-alpha-D-glucosamine + diphosphate [RHEA:13509]
  alpha-D-glucosamine 1-phosphate + acetyl-CoA = N-acetyl-alpha-D-glucosamine 1-phosphate + CoA + H(+) [RHEA:13725]
